Phospholipid metabolism in Noviherbaspirillum sedimenti

Class: Lipid metabolism. Proteins placed by automatic annotation (unreviewed entries).

Member: acyl phosphate:glycerol-3-phosphate acyltransferase (EC 2.3.1.275). Genes: plsY (D3878_11325, A0A3A3GII8)
  an acyl phosphate + sn-glycerol 3-phosphate = a 1-acyl-sn-glycero-3-phosphate + phosphate [RHEA:34075]
Member: phosphate acyltransferase (EC 2.3.1.274). Genes: plsX (D3878_07230, A0A3A3GKB7)
  a fatty acyl-[ACP] + phosphate = an acyl phosphate + holo-[ACP] [RHEA:42292]
